Organism: Pseudoluteimonas lycopersici. Proteins placed by automatic annotation (unreviewed entries).

Sub-pathway: AMP from ADP
Step 1 of 1: adenylate kinase (EC 2.7.4.3). Genes: adk (FNZ56_07310, A0A516V589)
  AMP + ATP = 2 ADP [RHEA:12973]

Sub-pathway: AMP from adenine
Step 1 of 1: adenine phosphoribosyltransferase (EC 2.4.2.7). Genes: apt (FNZ56_10860, A0A516V754)
  AMP + diphosphate = 5-phospho-alpha-D-ribose 1-diphosphate + adenine [RHEA:16609]

Pathway: AMP biosynthesis via salvage pathway (purine metabolism) in Pseudoluteimonas lycopersici.
